Organism: Homo sapiens
Evidence: text mining, prediction, high-throughput screens or automatic expansion of pathway diagrams; not curated as such by hand

Text-mined or predicted regulation:
- E2F4 (Transcription factor E2F4) regulates transcription of [this gene product] [HTRIdb, PAZAR, DoRothEA confidence D; PMID 17531812]
- Transcription factors without a cited paper, each regulates transcription of [this gene product]: CEBPA, CTCF, E2F1, EGR1, ETS1, FOS, GATA3, PRDM14, STAT1, TFAP2C [PAZAR, DoRothEA confidence D]; E2F6 [ENCODE-proximal]; RUNX1 [HOCOMOCO, JASPAR, PAZAR, DoRothEA confidence C]

Target: TASOR
Identifier: Q9UK61
Protein name: Protein TASOR